Naphthalene degradation - Haloarcula hispanica N601
KEGG pathway hhn00626
Organism: Haloarcula hispanica N601 (Prokaryotes > Archaea > Methanobacteriota > Haloarcula)
Genes are placed on KEGG's reference pathway by orthology. The organism may not use every step.
Class: Metabolism > Xenobiotics biodegradation and metabolism

Reactions:
  1-Hydroxymethylnaphthalene => 1-Naphthaldehyde. 1-Hydroxymethylnaphthalene + NAD+ <=> 1-Naphthaldehyde + NADH + H+ (R06917, EC 1.1.1.1). Catalysed by alcohol dehydrogenase: HISP_04840.
  (2-Naphthyl)methanol => 2-Naphthaldehyde. (2-Naphthyl)methanol + NAD+ <=> 2-Naphthaldehyde + NADH + H+ (R06927, EC 1.1.1.1). Catalysed by alcohol dehydrogenase: HISP_04840.
